Propanoate degradation in Microbispora rosea

Class: Organic acid metabolism. Proteins placed by automatic annotation (unreviewed entries).

Member: aconitate hydratase (EC 4.2.1.3). Genes: SAMN05421833_107128 (A0A1N6ZGC1)
  citrate = D-threo-isocitrate [RHEA:10336]
Member: 3-isopropylmalate dehydratase (EC 4.2.1.33). Genes: leuC (SAMN05421833_114144, A0A1N7DGL8)
  (2R,3S)-3-isopropylmalate = (2S)-2-isopropylmalate [RHEA:32287]
